A KEGG organism pathway
Organism: Acinetobacter zhairuonensis (Prokaryotes > Bacteria > other Gammaproteobacteria > Acinetobacter)
The steps and any description are KEGG's general ones. This genome's genes are matched to them by orthology.
Only part of this genome's gene assignments is listed here.

Reactions:
* Iminoaspartate => Quinolinate. Quinolinate + 2 H2O + Orthophosphate <=> Iminoaspartate + Glycerone phosphate (R04292, EC 2.5.1.72). Catalysed by quinolinate synthase: nadA (ACJQW4_02425).
* Nicotinate D-ribonucleotide <=> Nicotinate. Nicotinate D-ribonucleotide + Diphosphate + ADP + Orthophosphate <=> Nicotinate + 5-Phospho-alpha-D-ribose 1-diphosphate + ATP + H2O + H+ (R01724, EC 6.3.4.21). Catalysed by nicotinate phosphoribosyltransferase: pncB (ACJQW4_05585).
* Nicotinate D-ribonucleotide => Nicotinate D-ribonucleoside. Nicotinate D-ribonucleotide + H2O <=> Nicotinate D-ribonucleoside + Orthophosphate (R03346, EC 3.1.3.5). Catalysed by 5'/3'-nucleotidase: surE (ACJQW4_10650).
* Deamino-NAD+ => Nicotinate D-ribonucleotide. Deamino-NAD+ + H2O <=> AMP + Nicotinate D-ribonucleotide (R03004, EC 3.6.1.22, 3.6.1.9). Catalysed by NAD+ diphosphatase: nudC (ACJQW4_09555); nucleoside triphosphate diphosphatase: mazG (ACJQW4_08075).
* NAD+ => Nicotinamide D-ribonucleotide. NAD+ + H2O <=> AMP + Nicotinamide D-ribonucleotide (R00103, EC 3.6.1.22, 3.6.1.9). Catalysed by NAD+ diphosphatase: nudC; nucleoside triphosphate diphosphatase: mazG.
* Nicotinamide D-ribonucleotide => Nicotinamide-beta-riboside. Nicotinamide D-ribonucleotide + H2O <=> Nicotinamide-beta-riboside + Orthophosphate (R02323, EC 3.1.3.5). Catalysed by 5'/3'-nucleotidase: surE.

This pathway is Nicotinate and nicotinamide metabolism - Acinetobacter zhairuonensis.
KEGG pathway azu00760
Class: Metabolism > Metabolism of cofactors and vitamins
